MapMan bin: Protein biosynthesis > ribosome biogenesis > small ribosomal subunit (SSU) > SSU proteome > component RPS19
Species: Tripterygium wilfordii
Database: MapMan bin assignment (PLAZA 5.0)
Identifier: 17.1.3.1.21
Parent bin: Protein biosynthesis > ribosome biogenesis > small ribosomal subunit (SSU) > SSU proteome

Genes assigned to this bin (3):
- TWI34G0944
- TWI32G0725
- TWI60G1001
